Pathway: Glyoxylate and dicarboxylate metabolism - Kutzneria sp. CA-103260
KEGG pathway kut00630
Organism: Kutzneria sp. CA-103260 (Prokaryotes > Bacteria > Actinomycetota > Kutzneria)
Genes are placed on KEGG's reference pathway by orthology. The organism may not use every step.
Class: Metabolism > Carbohydrate metabolism

[Glyoxylate cycle (module M00012, complete in this genome)]
Step 1: Acetyl-CoA + Oxaloacetate <=> Citrate. Citrate + CoA <=> Acetyl-CoA + H2O + Oxaloacetate (R00351, EC 2.3.3.1). Catalysed by citrate synthase: gltA_1 (JJ691_32720), gltA_2 (JJ691_71830), gltA_3 (JJ691_71990), JJ691_99880, JJ691_99890.
Step 2: Citrate <=> cis-Aconitate. Citrate <=> cis-Aconitate + H2O (R01325, EC 4.2.1.3). Catalysed by aconitate hydratase A / 2-methylisocitrate dehydratase: acnA_2 (JJ691_102420), acnA_1 (JJ691_43000).
Step 3: cis-Aconitate <=> Isocitrate. Isocitrate <=> cis-Aconitate + H2O (R01900, EC 4.2.1.3). Catalysed by aconitate hydratase A / 2-methylisocitrate dehydratase: acnA_2, acnA_1.
Step 4: Isocitrate => Glyoxylate. Isocitrate <=> Succinate + Glyoxylate (R00479, EC 4.1.3.1). Catalysed by isocitrate/methylisocitrate lyase: aceA (JJ691_47250).
Step 5: Acetyl-CoA + Glyoxylate => (S)-Malate. (S)-Malate + CoA <=> Acetyl-CoA + H2O + Glyoxylate (R00472, EC 2.3.3.9). Catalysed by malate synthase: aceB_1 (JJ691_02150), aceB_2 (JJ691_47240). Alternatively: L-Malyl-CoA <=> Acetyl-CoA + Glyoxylate (R00473, EC 4.1.3.24). Catalysed by malyl-CoA/(S)-citramalyl-CoA lyase: citE_1 (JJ691_99900). Then: L-Malyl-CoA + H2O <=> (S)-Malate + CoA (R10612). No gene is listed for this reaction.
Step 6: (S)-Malate <=> Oxaloacetate. (S)-Malate + NAD+ <=> Oxaloacetate + NADH + H+ (R00342, EC 1.1.1.37). Catalysed by malate dehydrogenase: JJ691_85600.

[Propanoyl-CoA metabolism, propanoyl-CoA => succinyl-CoA (module M00741, complete in this genome)]
Step 1: Propanoyl-CoA => (S)-Methylmalonyl-CoA. ATP + Propanoyl-CoA + HCO3- <=> ADP + Orthophosphate + (S)-Methylmalonyl-CoA (R01859, EC 6.4.1.3). Catalysed by acetyl-CoA/propionyl-CoA/long-chain acyl-CoA carboxylase, biotin carboxylase, biotin carboxyl carrier protein: JJ691_86670; propionyl-CoA/long-chain acyl-CoA carboxylase carboxyl transferase subunit: JJ691_86720; acyl-CoA carboxylase epsilon subunit: JJ691_86710.
Step 2: (S)-Methylmalonyl-CoA => (R)-Methylmalonyl-CoA. (R)-Methylmalonyl-CoA <=> (S)-Methylmalonyl-CoA (R02765, EC 5.1.99.1). Catalysed by methylmalonyl-CoA/ethylmalonyl-CoA epimerase: mce_2 (JJ691_90450).
Step 3: (R)-Methylmalonyl-CoA <=> Succinyl-CoA (R00833, EC 5.4.99.2). Catalysed by methylmalonyl-CoA mutase: JJ691_04310, JJ691_04320.

[Photorespiration (module M00532, partly present)]
Step 1: D-Ribulose 1,5-bisphosphate => 2-Phosphoglycolate + 3-Phospho-D-glycerate. Reaction R03140. No gene is listed for this step.
Step 2: 2-Phosphoglycolate => Glycolate. 2-Phosphoglycolate + H2O <=> Glycolate + Orthophosphate (R01334, EC 3.1.3.18). Catalysed by phosphoglycolate phosphatase: JJ691_30620, gph_2 (JJ691_72280).
Step 3: Glycolate + Oxygen <=> Glyoxylate + Hydrogen peroxide (R00475, EC 1.1.3.15). Catalysed by glycolate dehydrogenase FAD-linked subunit: glcD (JJ691_103700), dld_1 (JJ691_43960), dld_2 (JJ691_79780).
Step 4: Hydrogen peroxide => Oxygen. 2 Hydrogen peroxide <=> Oxygen + 2 H2O (R00009, EC 1.11.1.6). Catalysed by catalase: JJ691_100960, JJ691_33080, JJ691_43430, JJ691_50190, JJ691_62770.
Step 5: From the product of step 3: Glyoxylate + L-Glutamate => 2-Oxoglutarate + Glycine. Glycine + 2-Oxoglutarate <=> Glyoxylate + L-Glutamate (R00372, EC 2.6.1.44, 2.6.1.-). Catalysed by alanine-glyoxylate transaminase / serine-glyoxylate transaminase / serine-pyruvate transaminase: sgaA (JJ691_34430), JJ691_45520; 2-aminoadipate transaminase: avtA_1 (JJ691_37750), avtA_2 (JJ691_77790).
* Alternative to step 5: Glyoxylate => Glycine. L-Alanine + Glyoxylate <=> Pyruvate + Glycine (R00369, EC 2.6.1.44, 2.6.1.-). Catalysed by alanine-glyoxylate transaminase / serine-glyoxylate transaminase / serine-pyruvate transaminase: sgaA, JJ691_45520; 2-aminoadipate transaminase: avtA_1, avtA_2.
Step 6: Glycine => L-Serine. 5,10-Methylenetetrahydrofolate + Glycine + H2O <=> Tetrahydrofolate + L-Serine (R00945, EC 2.1.2.1). Catalysed by glycine hydroxymethyltransferase: glyA (JJ691_44310), JJ691_85250.
Step 7: L-Serine + Glyoxylate <=> Hydroxypyruvate + Glycine (R00588, EC 2.6.1.45). Catalysed by alanine-glyoxylate transaminase / serine-glyoxylate transaminase / serine-pyruvate transaminase: sgaA, JJ691_45520.
Step 8: Hydroxypyruvate => D-Glycerate. Reaction R01388 or R01392. No gene is listed for this step.
Step 9: D-Glycerate => 3-Phospho-D-glycerate. Reaction R01514. No gene is listed for this step.
Step 10: From the product of step 7: Glycine => Ammonia. Glycine + Tetrahydrofolate + NAD+ <=> 5,10-Methylenetetrahydrofolate + Ammonia + CO2 + NADH + H+ (R01221, EC 1.4.1.27). Catalysed by glycine cleavage system P protein (glycine dehydrogenase): gcvP (JJ691_40080); dihydrolipoyl dehydrogenase: pdhD_2 (JJ691_55460), pdhD_4 (JJ691_58350); glycine cleavage system T protein (aminomethyltransferase): gcvT (JJ691_85270); glycine cleavage system H protein: gcvH_1 (JJ691_40140), gcvH_2 (JJ691_85260).

[Further reactions]
* Acetyl-CoA => Acetoacetyl-CoA. 2 Acetyl-CoA <=> CoA + Acetoacetyl-CoA (R00238, EC 2.3.1.9). Catalysed by acetyl-CoA C-acetyltransferase: JJ691_04570, atoB_2 (JJ691_41170), atoB_3 (JJ691_69330), atoB_4 (JJ691_79160), JJ691_88830, atoB_5 (JJ691_90460).
* (2S)-Ethylmalonyl-CoA <=> (2R)-Ethylmalonyl-CoA (R09979, EC 5.1.99.1). Catalysed by methylmalonyl-CoA/ethylmalonyl-CoA epimerase: mce_2.
* (2R)-Ethylmalonyl-CoA <=> (2S)-Methylsuccinyl-CoA (R09292, EC 5.4.99.63). Catalysed by ethylmalonyl-CoA mutase: JJ691_90040.
* L-erythro-3-Methylmalyl-CoA => Propanoyl-CoA + Glyoxylate. Propanoyl-CoA + Glyoxylate <=> L-erythro-3-Methylmalyl-CoA (R00934, EC 4.1.3.24). Catalysed by malyl-CoA/(S)-citramalyl-CoA lyase: citE_1.
* Glyoxylate => 2-Hydroxy-3-oxopropanoate. 2 Glyoxylate <=> 2-Hydroxy-3-oxopropanoate + CO2 (R00013, EC 4.1.1.47). Catalysed by tartronate-semialdehyde synthase: gcl (JJ691_27580).
* Formate <=> CO2. Formate + NAD+ <=> H+ + CO2 + NADH (R00519, EC 1.17.1.9). Catalysed by formate dehydrogenase: JJ691_99450; formate dehydrogenase subunit gamma: JJ691_53070.
* Formyl-CoA => Oxalyl-CoA + Formate. Formyl-CoA + Oxalate <=> Formate + Oxalyl-CoA (R07290, EC 2.8.3.16). Catalysed by formyl-CoA transferase: JJ691_01510.
* 2-Oxoglutarate + Glyoxylate => 2-Hydroxy-3-oxoadipate. 2-Hydroxy-3-oxoadipate + CO2 <=> 2-Oxoglutarate + Glyoxylate (R00474, EC 2.2.1.5). Catalysed by multifunctional 2-oxoglutarate metabolism enzyme: kgd (JJ691_87980).
* Glycolate => Glyoxylate. Glycolate + Acceptor <=> Glyoxylate + Reduced acceptor (R00476, EC 1.1.99.14). Catalysed by glycolate dehydrogenase FAD-linked subunit: glcD, dld_1, dld_2.
* L-Glutamate => L-Glutamine. ATP + L-Glutamate + Ammonia <=> ADP + Orthophosphate + L-Glutamine (R00253, EC 6.3.1.2). Catalysed by glutamine synthetase: JJ691_54080, JJ691_58470, JJ691_59350, glnA (JJ691_66880), glnA2 (JJ691_67010).
* Hydroxypyruvate <=> 2-Hydroxy-3-oxopropanoate (R01394, EC 5.3.1.22). Catalysed by hydroxypyruvate isomerase: gip (JJ691_27600).
* D-Glycerate <=> 2-Hydroxy-3-oxopropanoate. D-Glycerate + NAD+ <=> 2-Hydroxy-3-oxopropanoate + NADH + H+ (R01745, EC 1.1.1.60). Catalysed by 2-hydroxy-3-oxopropionate reductase: garR_1 (JJ691_27590).
* D-Glycerate <=> 2-Hydroxy-3-oxopropanoate. D-Glycerate + NADP+ <=> 2-Hydroxy-3-oxopropanoate + NADPH + H+ (R01747, EC 1.1.1.60). Catalysed by 2-hydroxy-3-oxopropionate reductase: garR_1.
* D-Glycerate => 2-Phospho-D-glycerate. D-Glycerate + ATP <=> 2-Phospho-D-glycerate + ADP (R08572, EC 2.7.1.165). Catalysed by glycerate 2-kinase: JJ691_27570, JJ691_31310, glxK (JJ691_55270).
* Acetate => Acetyl-CoA. ATP + Acetate + CoA <=> AMP + Diphosphate + Acetyl-CoA (R00235, EC 6.2.1.1). Catalysed by acetyl-CoA synthetase: acs_2 (JJ691_28770), acs_3 (JJ691_59800), acs_4 (JJ691_74790).
* 4-Hydroxy-2-oxoglutarate <=> Pyruvate + Glyoxylate (R00470, EC 4.1.3.42). Catalysed by 2-dehydro-3-deoxyphosphogluconate aldolase / (4S)-4-hydroxy-2-oxoglutarate aldolase: JJ691_39020, eda (JJ691_99010).
* N-Formylderivatives => Formate. 10-Formyltetrahydrofolate + H2O <=> Formate + Tetrahydrofolate (R00944, EC 3.5.1.10). Catalysed by formyltetrahydrofolate deformylase: purU_1 (JJ691_34620), purU_2 (JJ691_81970).
* N-Formylderivatives => Formate. L-Formylkynurenine + H2O <=> Formate + L-Kynurenine (R01959, EC 3.5.1.9). Catalysed by arylformamidase: kynB (JJ691_39000).
* meso-Tartaric acid <=> 2-Hydroxy-3-oxosuccinate. meso-Tartaric acid + NAD+ <=> 2-Hydroxy-3-oxosuccinate + NADH + H+ (R02545, EC 1.1.1.93). Catalysed by tartrate dehydrogenase/decarboxylase / D-malate dehydrogenase: ttuC (JJ691_35910).
* (R,R)-Tartaric acid <=> 2-Hydroxy-3-oxosuccinate. (R,R)-Tartaric acid + NAD+ <=> 2-Hydroxy-3-oxosuccinate + NADH + H+ (R06180, EC 1.1.1.93). Catalysed by tartrate dehydrogenase/decarboxylase / D-malate dehydrogenase: ttuC.

[Modules complete in this genome]
* Glyoxylate cycle (M00012)
* Propanoyl-CoA metabolism, propanoyl-CoA => succinyl-CoA (M00741)
* Glycine cleavage system (M00621)
